A KEGG organism pathway
Organism: Kyrpidia spormannii (Prokaryotes > Bacteria > Bacilli > Kyrpidia)
The steps and any description are KEGG's general ones. This genome's genes are matched to them by orthology.

[Reactions]
* D-Glucose 1-phosphate => dTDP-glucose. dTTP + D-Glucose 1-phosphate <=> Diphosphate + dTDP-glucose (R02328, EC 2.7.7.24). Catalysed by glucose-1-phosphate thymidylyltransferase: rfbA (CVV65_01745).
* dTDP-glucose => dTDP-4-oxo-6-deoxy-D-glucose. dTDP-glucose <=> dTDP-4-oxo-6-deoxy-D-glucose + H2O (R06513, EC 4.2.1.46). Catalysed by dTDP-glucose 4,6-dehydratase: rfbB (CVV65_01730), CVV65_10170.

Name of this pathway: Acarbose and validamycin biosynthesis - Kyrpidia spormannii
KEGG pathway kyr00525
Class: Metabolism > Biosynthesis of other secondary metabolites
